Organism: Arabidopsis halleri
Source: PlantRegMap
Method: promoter motif matches that lie in conserved elements or pass the FunTFBS conservation filter

Targets with a functional binding site (FunTFBS) (5):
Araha.11756s0353, Araha.11756s0354, Araha.2474s0022, Araha.30177s0004, Araha.4531s0021

Targets with a motif in a conserved element (15):
Araha.0009s0005, Araha.12428s0015, Araha.1388s0002, Araha.14754s0004, Araha.17156s0003, Araha.18394s0001, Araha.18708s0001, Araha.28322s0002, Araha.29531s0007, Araha.30214s0004, Araha.43003s0002, Araha.4425s0024, Araha.5421s0011, Araha.7111s0007, Araha.7206s0016

Regulon: Araha.8830s0006 targets
